Lipopolysaccharide biosynthesis in Photobacterium phosphoreum
Subsystem of Photobacterium_phosphoreum_MAG_03_testmultiplegenomes (TheMEMOLab/SalmonMicrobialGenomeAtlas_SMGA), a genome-scale metabolic model of Photobacterium phosphoreum. It holds 20 reactions and 23 genes.
The model file names no subsystems; reactions are grouped by the subsystem or pathway that their identifiers have in BiGG, VMH, KEGG or MetaCyc, so a group may be only a fragment of its pathway.

1. phosphoenolpyruvate D arabinose 5 phosphate C 1 carboxyvinyltransferase phosphate hydrolysing 2 carboxy 2 oxoethyl forming, EC 2.5.1.55, 4.1.2.16
   H2O + Phosphoenolpyruvate + D-Arabinose 5-phosphate → Phosphate + 3-Deoxy-D-manno-octulosonate 8-phosphate  (cytosol)
   Genes: Photobacterium_phosphoreum_MAG_03__testmultiplegenomes.RAST.CDS.4450

2. 3 Deoxy D manno octulosonate 8 phosphate 8 phosphohydrolase, EC 3.1.3.45
   H2O + 3-Deoxy-D-manno-octulosonate 8-phosphate → Phosphate + 3-Deoxy-D-manno-2-octulosonate  (cytosol)
   Genes: unknown gene

3. CTP 3 deoxy D manno octulosonate cytidylyltransferase, EC 2.7.7.38
   CTP + 3-Deoxy-D-manno-2-octulosonate → H+ + Diphosphate + CMP-3-deoxy-D-manno-octulosonate  (cytosol)
   Genes: Photobacterium_phosphoreum_MAG_03__testmultiplegenomes.RAST.CDS.3631

4. CMP 3 deoxy D manno oct 2 ulosonate lipid IVA 3 deoxy D manno oct 2 ulosonate transferase, EC 2.4.99.12
   CMP-3-deoxy-D-manno-octulosonate + 2,3,2'3'-Tetrakis(beta-hydroxymyristoyl)-D-glucosaminyl-1,6-beta-D-glucosamine 1,4'-bisphosphate ⇌ H+ + CMP + KDO-lipid IV(A)  (cytosol)
   Genes: Photobacterium_phosphoreum_MAG_03__testmultiplegenomes.RAST.CDS.296 or Photobacterium_phosphoreum_MAG_03__testmultiplegenomes.RAST.CDS.4876

5. CMP 3 deoxy D manno oct 2 ulosonate KDO lipid IVA 3 deoxy D manno oct 2 ulosonate transferase, EC 2.4.99.13
   CMP-3-deoxy-D-manno-octulosonate + KDO-lipid IV(A) ⇌ H+ + CMP + KDO(2)-lipid IV(A)  (cytosol)
   Genes: Photobacterium_phosphoreum_MAG_03__testmultiplegenomes.RAST.CDS.4876 or Photobacterium_phosphoreum_MAG_03__testmultiplegenomes.RAST.CDS.296

6. R05146, EC 2.3.1.-, 2.3.1.241
   KDO(2)-lipid IV(A) + Dodecanoyl-ACP (n-C12:0ACP) → ACP + KDO(2)-lipid IV(A) with laurate  (cytosol)
   Genes: Photobacterium_phosphoreum_MAG_03__testmultiplegenomes.RAST.CDS.2544 or Photobacterium_phosphoreum_MAG_03__testmultiplegenomes.RAST.CDS.2545

7. R05075, EC 2.3.1.-
   Myristoyl-ACP (n-C14:0ACP) + KDO(2)-lipid IV(A) with laurate → ACP + KDO(2)-lipid (A)  (cytosol)
   Genes: Photobacterium_phosphoreum_MAG_03__testmultiplegenomes.RAST.CDS.4866 or Photobacterium_phosphoreum_MAG_03__testmultiplegenomes.RAST.CDS.649 or Photobacterium_phosphoreum_MAG_03__testmultiplegenomes.RAST.CDS.4178

8. ATP KDO lipid IVA 3 deoxy alpha D manno oct 2 ulopyranose 4 phosphotransferase, EC 2.7.1.166
   ATP + KDO-lipid IV(A) → H+ + ADP + 4-O-Phospho-alpha-Kdo-(2->6)-lipid IVA  (cytosol)
   Genes: Photobacterium_phosphoreum_MAG_03__testmultiplegenomes.RAST.CDS.295 or Photobacterium_phosphoreum_MAG_03__testmultiplegenomes.RAST.CDS.4877

9. D glycero beta D manno heptose 7 phosphate aldose ketose isomerase, EC 5.3.1.28
   Sedoheptulose 7-phosphate ⇌ D-Glycero-D-manno-heptose 7-phosphate  (cytosol)
   Genes: Photobacterium_phosphoreum_MAG_03__testmultiplegenomes.RAST.CDS.4402

10. ATP D glycero beta D manno heptose 7 phosphate 1 phosphotransferase, EC 2.7.1.167
   ATP + D-Glycero-D-manno-heptose 7-phosphate → H+ + ADP + D-Glycero-D-manno-heptose 1,7-bisphosphate  (cytosol)
   Genes: Photobacterium_phosphoreum_MAG_03__testmultiplegenomes.RAST.CDS.3920 or Photobacterium_phosphoreum_MAG_03__testmultiplegenomes.RAST.CDS.3920

11. D glycero beta D manno heptose 1 7 bisphosphate 7 phosphohydrolase, EC 3.1.3.82
   H2O + D-Glycero-D-manno-heptose 1,7-bisphosphate → Phosphate + D-Glycero-D-manno-heptose 1-phosphate  (cytosol)
   Genes: Photobacterium_phosphoreum_MAG_03__testmultiplegenomes.RAST.CDS.1209

12. ATP D glycero beta D manno heptose 1 phosphate adenylyltransferase, EC 2.7.7.70
   ATP + D-Glycero-D-manno-heptose 1-phosphate → Diphosphate + ADP-D-glycero-D-manno-heptose  (cytosol)
   Genes: Photobacterium_phosphoreum_MAG_03__testmultiplegenomes.RAST.CDS.3920 or Photobacterium_phosphoreum_MAG_03__testmultiplegenomes.RAST.CDS.3920

13. ADP D glycero D manno heptose 6 epimerase, EC 5.1.3.20
   ADP-D-glycero-D-manno-heptose → ADP-L-glycero-D-manno-heptose  (cytosol)
   Genes: unknown gene

14. 3 Hydroxytetradecanoly acyl carrier protein UDP N acetyl glucosamine 3 O 3 hydroxytetradecanoyltransferase, EC 2.3.1.129
   H+ + UDP-N-acetyl-D-glucosamine + (R)-3-Hydroxytetradecanoyl-[acyl-carrier protein] → UDP-3-O-(3-hydroxytetradecanoyl)-N-acetylglucosamine + ACP  (cytosol)
   Genes: Photobacterium_phosphoreum_MAG_03__testmultiplegenomes.RAST.CDS.1194 or (Photobacterium_phosphoreum_MAG_03__testmultiplegenomes.RAST.CDS.4746 or Photobacterium_phosphoreum_MAG_03__testmultiplegenomes.RAST.CDS.2075 or Photobacterium_phosphoreum_MAG_03__testmultiplegenomes.RAST.CDS.4745)

15. UDP 3 O 3R 3 hydroxymyristoyl N acetylglucosamine amidohydrolase, EC 3.5.1.108
   H2O + UDP-3-O-(3-hydroxytetradecanoyl)-N-acetylglucosamine ⇌ Acetate + UDP-3-O-(3-hydroxytetradecanoyl)-D-glucosamine  (cytosol)
   Genes: Photobacterium_phosphoreum_MAG_03__testmultiplegenomes.RAST.CDS.3015

16. 3R 3 hydroxymyristoyl acyl carrier protein UDP 3 O 3R 3 hydroxymyristoyl alpha D glucosamine N acetyltransferase, EC 2.3.1.191
   UDP-3-O-(3-hydroxytetradecanoyl)-D-glucosamine + (R)-3-Hydroxytetradecanoyl-[acyl-carrier protein] → UDP-2,3-bis(3-hydroxytetradecanoyl)glucosamine + ACP  (cytosol)
   Genes: Photobacterium_phosphoreum_MAG_03__testmultiplegenomes.RAST.CDS.1192

17. UDP 2 3 bis3R 3 hydroxymyristoyl alpha D glucosamine 2 3 bis3R 3 hydroxymyristoyl beta D glucosaminyl 1 phosphate phosphohydrolase, EC 3.6.1.54
   H2O + UDP-2,3-bis(3-hydroxytetradecanoyl)glucosamine → 2 H+ + UMP + 2,3-Bis(3-hydroxytetradecanoyl)-beta-D-glucosaminyl 1-phosphate  (cytosol)
   Genes: Photobacterium_phosphoreum_MAG_03__testmultiplegenomes.RAST.CDS.3459

18. UDP 2 3 bis3 hydroxytetradecanoylglucosamine 2 3 bis 3 hydroxytetradecanoyl alpha D glucosaminyl 1 phosphate 2 3 bis3 hydroxytetradecanoyl glucosaminyltransferase, EC 2.4.1.182
   UDP-2,3-bis(3-hydroxytetradecanoyl)glucosamine + 2,3-Bis(3-hydroxytetradecanoyl)-beta-D-glucosaminyl 1-phosphate ⇌ UDP + Lipid A Disaccharide  (cytosol)
   Genes: Photobacterium_phosphoreum_MAG_03__testmultiplegenomes.RAST.CDS.1195

19. ATP 2 3 2 3 tetrakis3 hydroxytetradecanoyl D glucosaminyl beta D 1 6 glucosaminyl alpha phosphate 4 O phosphotransferase, EC 2.7.1.130
   ATP + Lipid A Disaccharide → H+ + ADP + 2,3,2'3'-Tetrakis(beta-hydroxymyristoyl)-D-glucosaminyl-1,6-beta-D-glucosamine 1,4'-bisphosphate  (cytosol)
   Genes: Photobacterium_phosphoreum_MAG_03__testmultiplegenomes.RAST.CDS.3629

20. D glycero alpha D manno heptose 7 phosphate aldose ketose isomerase, EC 5.3.1.28
   Sedoheptulose 7-phosphate ⇌ (5R)-5-[(1R)-1-hydroxy-2-(phosphonatooxy)ethyl]-alpha-D-lyxopyranose  (cytosol)
   Genes: Photobacterium_phosphoreum_MAG_03__testmultiplegenomes.RAST.CDS.4402

Genes: Photobacterium_phosphoreum_MAG_03__testmultiplegenomes.RAST.CDS.4450, Photobacterium_phosphoreum_MAG_03__testmultiplegenomes.RAST.CDS.3631, Photobacterium_phosphoreum_MAG_03__testmultiplegenomes.RAST.CDS.3459, Photobacterium_phosphoreum_MAG_03__testmultiplegenomes.RAST.CDS.3015, Photobacterium_phosphoreum_MAG_03__testmultiplegenomes.RAST.CDS.1195, Photobacterium_phosphoreum_MAG_03__testmultiplegenomes.RAST.CDS.3629, Photobacterium_phosphoreum_MAG_03__testmultiplegenomes.RAST.CDS.296, Photobacterium_phosphoreum_MAG_03__testmultiplegenomes.RAST.CDS.4876, Photobacterium_phosphoreum_MAG_03__testmultiplegenomes.RAST.CDS.3920, Photobacterium_phosphoreum_MAG_03__testmultiplegenomes.RAST.CDS.4402, Photobacterium_phosphoreum_MAG_03__testmultiplegenomes.RAST.CDS.1209, Photobacterium_phosphoreum_MAG_03__testmultiplegenomes.RAST.CDS.1192, Photobacterium_phosphoreum_MAG_03__testmultiplegenomes.RAST.CDS.1194, Photobacterium_phosphoreum_MAG_03__testmultiplegenomes.RAST.CDS.4746, Photobacterium_phosphoreum_MAG_03__testmultiplegenomes.RAST.CDS.2075, Photobacterium_phosphoreum_MAG_03__testmultiplegenomes.RAST.CDS.4745, Photobacterium_phosphoreum_MAG_03__testmultiplegenomes.RAST.CDS.4866, Photobacterium_phosphoreum_MAG_03__testmultiplegenomes.RAST.CDS.649, Photobacterium_phosphoreum_MAG_03__testmultiplegenomes.RAST.CDS.4178, Photobacterium_phosphoreum_MAG_03__testmultiplegenomes.RAST.CDS.2544, Photobacterium_phosphoreum_MAG_03__testmultiplegenomes.RAST.CDS.2545, Photobacterium_phosphoreum_MAG_03__testmultiplegenomes.RAST.CDS.295, Photobacterium_phosphoreum_MAG_03__testmultiplegenomes.RAST.CDS.4877